Protein translocation > nucleus > nucleocytoplasmic transport > nuclear pore complex (NPC) > cytoplasmic filaments > nucleoporin (CG1)
Chenopodium quinoa, MapMan bin assignment (PLAZA 5.0)

Identifier: 23.5.1.1.7.2
Parent bin: Protein translocation > nucleus > nucleocytoplasmic transport > nuclear pore complex (NPC) > cytoplasmic filaments

Genes assigned to this bin (1):
- AUR62027959
